Siroheme biosynthesis in Sulfurimonas autotrophica DSM 16294

Class: Porphyrin-containing compound metabolism. Proteins placed by automatic annotation (unreviewed entries).

Sub-pathway: sirohydrochlorin from precorrin-2
Step 1 of 1: precorrin-2 dehydrogenase (EC 1.3.1.76). Genes: Saut_0826 (E0UR65)
  precorrin-2 + NAD(+) = sirohydrochlorin + NADH + 2 H(+) [RHEA:15613]

Not placed at a step:
Other members. Genes: Saut_0835 (E0UR74)
